# Pdzd8
Organism: Mus musculus (translated from human by orthology)
Identifier: B9EJ80
Protein name: PDZ domain-containing protein 8

Regulation collected from pathway and interaction resources:
- Ar (Androgen receptor) regulates transcription of Pdzd8 [HTRIdb; PMID 20610535]